# Cellular respiration > oxidative phosphorylation > ATP synthase complex > peripheral MF1 subcomplex > subunit gamma

Organism: Helianthus annuus
Source: MapMan bin assignment (PLAZA 5.0)

Genes assigned to this bin (2):
- HanXRQChr12g0374611
- HanXRQChr12g0374621

Identifier: 2.4.6.2.3
Parent bin: Cellular respiration > oxidative phosphorylation > ATP synthase complex > peripheral MF1 subcomplex
